D-gluconate degradation in Gossypium lobatum

Class: Carbohydrate acid metabolism. Proteins placed by automatic annotation (unreviewed entries).

Member: gluconokinase (EC 2.7.1.12). Genes: Golob_017547 (A0A7J8M7N1)
  D-gluconate + ATP = 6-phospho-D-gluconate + ADP + H(+) [RHEA:19433]
